Organism: Streptomyces uncialis. Proteins placed by automatic annotation (unreviewed entries).

Sub-pathway: N-formimidoyl-L-glutamate from L-histidine
Step 1 of 3: histidine ammonia-lyase (EC 4.3.1.3). Genes: hutH (AB852_05670, A0A1Q4VE73)
  L-histidine = trans-urocanate + NH4(+) [RHEA:21232]
Step 2 of 3: urocanate hydratase (EC 4.2.1.49). Genes: hutU (AB852_04940, A0A1Q4VE67)
  4-imidazolone-5-propanoate = trans-urocanate + H2O [RHEA:13101]
Step 3 of 3: imidazolonepropionase (EC 3.5.2.7). Genes: hutI (AB852_05070, A0A1Q4VFZ3)
  4-imidazolone-5-propanoate + H2O = N-formimidoyl-L-glutamate [RHEA:23660]

Pathway: L-histidine degradation into L-glutamate (amino-acid degradation) in Streptomyces uncialis.
